Pathway: beta-Lactam resistance - Rhizobium brockwellii
KEGG pathway rbw01501
Organism: Rhizobium brockwellii (Prokaryotes > Bacteria > Alphaproteobacteria > Rhizobium)
Derived from the reference map by orthology, which does not show that the pathway is active here.
Class: Human Diseases > Drug resistance: antimicrobial

Interactions and regulation (reference wiring, genes placed by orthology):
* Key: -> activation, -| inhibition, => induced expression, =| repressed expression, --- binding, -+- dissociation, ..> indirect effect, -/- lost interaction, ... state change.
* UDPMurNAc(oyl-L-Ala-D-gamma-Glu-L-Lys-D-Ala-D-Ala) -| RLCC275e_13630 [ampR]
* RLCC275e_13630 [ampR] =| RLCC275e_13635 [ampC]
* nagZ group (nagZ, RLCC275e_20640 [nagZ], RLCC275e_25545 [nagZ], RLCC275e_29575 [nagZ]) -| RLCC275e_13630 [ampR] (indirect effect)
* RLCC275e_13635 [ampC] -| beta-Lactam antibiotics
* beta-Lactam antibiotics -| RLCC275e_05210 [mrcA]/RLCC275e_07080 [mrcA]/RLCC275e_22700 [mrcA]; RLCC275e_14440 [ftsI]; the complex of RLCC275e_11270 [acrB] group (RLCC275e_11270 [acrB], RLCC275e_14220 [acrB], RLCC275e_17000 [acrB], RLCC275e_17670 [acrB], RLCC275e_19515 [acrB], RLCC275e_32145 [acrB]) + RLCC275e_11275 [acrA] group (RLCC275e_11275 [acrA], RLCC275e_14225 [acrA], RLCC275e_16995 [acrA], RLCC275e_17665 [acrA], RLCC275e_32150 [acrA])
* beta-Lactam antibiotics -> RLCC275e_16075 [oppA] group (RLCC275e_16075 [oppA], RLCC275e_16080 [oppB], RLCC275e_16085 [oppC], RLCC275e_16090 [oppD], RLCC275e_16095 [oppF]) (indirect effect)
* RLCC275e_16075 [oppA] group -> nagZ group (indirect effect)
* bla/RLCC275e_29855 [penP] -| beta-Lactam antibiotics

Genes:
* nagZ (RLCC275e_08300): beta-N-acetylhexosaminidase [K01207; EC 3.2.1.52]
* RLCC275e_20640: glycoside hydrolase family 3 protein [K01207; EC 3.2.1.52]
* RLCC275e_25545: beta-glucosidase [K01207; EC 3.2.1.52]
* RLCC275e_29575: glycoside hydrolase family 3 protein [K01207; EC 3.2.1.52]
* RLCC275e_13630: LysR family transcriptional regulator [K17850]
* RLCC275e_13635: beta-lactamase [K01467; EC 3.5.2.6]
* RLCC275e_16075: peptide ABC transporter substrate-binding protein [K15580]
* RLCC275e_16080: ABC transporter permease subunit [K15581]
* RLCC275e_16085: ABC transporter permease subunit [K15582]
* RLCC275e_16090: ABC transporter ATP-binding protein [K15583]
* RLCC275e_16095: ATP-binding cassette domain-containing protein [K10823]
* bla (RLCC275e_04980): class A beta-lactamase [K17836; EC 3.5.2.6]
* RLCC275e_29855: serine hydrolase [K17836; EC 3.5.2.6]
* RLCC275e_11275: efflux RND transporter periplasmic adaptor subunit [K03585]
* RLCC275e_14225: efflux RND transporter periplasmic adaptor subunit [K03585]
* RLCC275e_16995: efflux RND transporter periplasmic adaptor subunit [K03585]
* RLCC275e_17665: efflux RND transporter periplasmic adaptor subunit [K03585]
* RLCC275e_32150: efflux RND transporter periplasmic adaptor subunit [K03585]
* RLCC275e_11270: multidrug efflux RND transporter permease subunit [K18138]
* RLCC275e_14220: efflux RND transporter permease subunit [K18138]
* RLCC275e_17000: efflux RND transporter permease subunit [K18138]
* RLCC275e_17670: multidrug efflux RND transporter permease subunit [K18138]
* RLCC275e_19515: multidrug efflux RND transporter permease subunit [K18138]
* RLCC275e_32145: efflux RND transporter permease subunit [K18138]
* RLCC275e_05210: PBP1A family penicillin-binding protein [K05366; EC 2.4.99.28, 3.4.16.4]
* RLCC275e_07080: penicillin-binding protein 1A [K05366; EC 2.4.99.28, 3.4.16.4]
* RLCC275e_22700: penicillin-binding protein [K05366; EC 2.4.99.28, 3.4.16.4]
* RLCC275e_14440: penicillin-binding protein 2 [K03587; EC 3.4.16.4]
